L-ornithine biosynthesis I

Organism: Rosa multiflora
Source: RmultifloraCyc enzyme list, placed on PMN pathways by enzyme name (computationally predicted pathway/genome database)

Steps:
1. acetyl-CoA + L-glutamate => N-acetyl-L-glutamate + coenzyme A + H+ (EC 2.3.1.1; N-ACETYLTRANSFER-RXN)
   enzyme: N-acetylglutamate synthase, encoded by RMU_SC0014419.1_G000007, RMU_SC0000800.1_G000038, RMU_SC0021438.1_G000001, RMU_SC0007406.1_G000003, RMU_SC0007406.1_G000004, RMU_SC0036365.1_G000001, RMU_SC0008896.1_G000011, RMU_SC0003499.1_G000029, RMU_CO8228899.1_G000001, RMU_SC0004559.1_G000001, RMU_SC0005093.1_G000005, RMU_SC0005139.1_G000008, RMU_SC0013358.1_G000005
2. N-acetyl-L-glutamate + ATP => N-acetylglutamyl-phosphate + ADP (EC 2.7.2.8; ACETYLGLUTKIN-RXN)
   enzyme: acetylglutamate kinase, encoded by RMU_SC0008090.1_G000001, RMU_SC0008363.1_G000008, RMU_SC0002754.1_G000042, RMU_SC0003094.1_G000013, RMU_SC0003827.1_G000004
3. H+ + N-acetylglutamyl-phosphate + NADPH => N-acetyl-L-glutamate 5-semialdehyde + NADP+ + phosphate (EC 1.2.1.38; N-ACETYLGLUTPREDUCT-RXN)
   no enzyme is linked to this step in the database
4. L-glutamate + N-acetyl-L-glutamate 5-semialdehyde <=> N-acetyl-L-ornithine + 2-oxoglutarate (EC 2.6.1.11; ACETYLORNTRANSAM-RXN)
   enzyme: N-acetylornithine aminotransferase, encoded by RMU_SC0000924.1_G000010, RMU_SC0007285.1_G000005, RMU_SC0002806.1_G000006, RMU_SC0002909.1_G000021
5. N-acetyl-L-ornithine + H2O => L-ornithine + acetate (EC 3.5.1.16; ACETYLORNDEACET-RXN)
   enzyme: acetylornithine deacetylase, encoded by RMU_SC0014152.1_G000001, RMU_SC0015095.1_G000002, RMU_SC0017361.1_G000002, RMU_SC0007059.1_G000002

Genes (26): RMU_SC0014419.1_G000007, RMU_SC0000800.1_G000038, RMU_SC0021438.1_G000001, RMU_SC0007406.1_G000003, RMU_SC0007406.1_G000004, RMU_SC0036365.1_G000001, RMU_SC0008896.1_G000011, RMU_SC0003499.1_G000029, RMU_CO8228899.1_G000001, RMU_SC0004559.1_G000001, RMU_SC0005093.1_G000005, RMU_SC0005139.1_G000008, RMU_SC0013358.1_G000005, RMU_SC0008090.1_G000001, RMU_SC0008363.1_G000008, RMU_SC0002754.1_G000042, RMU_SC0003094.1_G000013, RMU_SC0003827.1_G000004, RMU_SC0000924.1_G000010, RMU_SC0007285.1_G000005, RMU_SC0002806.1_G000006, RMU_SC0002909.1_G000021, RMU_SC0014152.1_G000001, RMU_SC0015095.1_G000002, RMU_SC0017361.1_G000002, RMU_SC0007059.1_G000002

Identifier: GLUTORN-PWY
Pathway class: L-Ornithine Biosynthesis
Part of: L-arginine biosynthesis I (via L-ornithine)
Evidence in the reference record: experimental

Summary (from the reference record of this pathway):
The non-protein amino acid ornithine is an important precursor involved in the biosynthesis of several compounds including arginine and proline, and polyamines. In plants ornithine is believed to be synthesized from glutamate via acetylated intermediates [PMID 16122935]. Two alternative routes have been proposed, the liner pathway (depicted here), and the cyclic pathway (arginine biosynthesis II (acetyl cycle)). In the linear pathway, acetylornithine deacetylase (NAOD) is required for releasing ornithine from acetylornithine in the last step. NAOD activity has not been reported in plants however putative acetylornithine deacetlyase coding genes exist in plants [PMID 16122935].
